Pathway: beta-Lactam resistance - Amycolatopsis mongoliensis
KEGG pathway amog01501
Organism: Amycolatopsis mongoliensis (Prokaryotes > Bacteria > Actinomycetota > Amycolatopsis)
Genes are placed on KEGG's reference pathway by orthology. The organism may not use every step.
Class: Human Diseases > Drug resistance: antimicrobial

Interactions and regulation (reference wiring, genes placed by orthology)
Key: -> activation, -| inhibition, => induced expression, =| repressed expression, --- binding, -+- dissociation, ..> indirect effect, -/- lost interaction, ... state change.
bla/QRX60_24240 [penP]/QRX60_39725 [penP] -| beta-Lactam antibiotics
beta-Lactam antibiotics -| QRX60_48260 [ftsI]
beta-Lactam antibiotics -> QRX60_00680 [oppA] group (QRX60_00680 [oppA], QRX60_18490 [oppA], QRX60_18645 [oppA], QRX60_24420 [oppA], QRX60_18495 [oppB], QRX60_18500 [oppC], QRX60_18505 [oppD], QRX60_18510 [oppF]) (indirect effect)
QRX60_00680 [oppA] group -> QRX60_14435 [nagZ]/QRX60_18720 [nagZ]/QRX60_35975 [nagZ] (indirect effect)

Genes
QRX60_14435: glycoside hydrolase family 3 protein [K01207; EC 3.2.1.52]
QRX60_18720: glycoside hydrolase family 3 N-terminal domain-containing protein [K01207; EC 3.2.1.52]
QRX60_35975: glycoside hydrolase family 3 N-terminal domain-containing protein [K01207; EC 3.2.1.52]
QRX60_00680: ABC transporter substrate-binding protein [K15580]
QRX60_18490: ABC transporter substrate-binding protein [K15580]
QRX60_18645: ABC transporter substrate-binding protein [K15580]
QRX60_24420: ABC transporter substrate-binding protein [K15580]
QRX60_18495: ABC transporter permease [K15581]
QRX60_18500: ABC transporter permease [K15582]
QRX60_18505: ABC transporter ATP-binding protein [K15583]
QRX60_18510: dipeptide ABC transporter ATP-binding protein [K10823]
QRX60_24240: serine hydrolase [K17836; EC 3.5.2.6]
QRX60_39725: serine hydrolase [K17836; EC 3.5.2.6]
bla (QRX60_39735): class A beta-lactamase [K17836; EC 3.5.2.6]
QRX60_48260: penicillin-binding protein 2 [K03587; EC 3.4.16.4]
